Organism: Alkalispirillum mobile. Proteins placed by automatic annotation (unreviewed entries).

Member: UDP-glucose 4-epimerase (EC 5.1.3.2). Genes: DFR31_1540 (A0A498C8T9)
  UDP-alpha-D-glucose = UDP-alpha-D-galactose [RHEA:22168]

Pathway: galactose metabolism (carbohydrate metabolism) in Alkalispirillum mobile.
